MapMan bin: Protein translocation > chloroplast > thylakoid membrane SRP insertion system > SRP43-SRP54 transit complex
Species: Coffea canephora
Database: MapMan bin assignment (PLAZA 5.0)
Identifier: 23.1.7.3
Parent bin: Protein translocation > chloroplast > thylakoid membrane SRP insertion system
Child terms with annotated genes: Protein translocation > chloroplast > thylakoid membrane SRP insertion system > SRP43-SRP54 transit complex > component cpSRP43 (1); Protein translocation > chloroplast > thylakoid membrane SRP insertion system > SRP43-SRP54 transit complex > component cpSRP54 (1)

Protein translocation > chloroplast > thylakoid membrane SRP insertion system > SRP43-SRP54 transit complex > component cpSRP43 (1):
Cc10_g12130

Protein translocation > chloroplast > thylakoid membrane SRP insertion system > SRP43-SRP54 transit complex > component cpSRP54 (1):
Cc06_g05970
